Organism: Brachybacterium aquaticum. Proteins placed by automatic annotation (unreviewed entries).

Sub-pathway: CoA from (R)-pantothenate
Step 1 of 5: pantothenate kinase (EC 2.7.1.33). Genes: coaA (HNR70_000502, A0A841A697)
  (R)-pantothenate + ATP = (R)-4'-phosphopantothenate + ADP + H(+) [RHEA:16373]
Step 3 of 5: phosphopantothenoylcysteine decarboxylase (EC 4.1.1.36); phosphopantothenate--cysteine ligase (CTP) (EC 6.3.2.5). Genes: coaBC (HNR70_001373, A0A841AE62)
  N-[(R)-4-phosphopantothenoyl]-L-cysteine + H(+) = (R)-4'-phosphopantetheine + CO2 [RHEA:16793]
  (R)-4'-phosphopantothenate + L-cysteine + CTP = N-[(R)-4-phosphopantothenoyl]-L-cysteine + CMP + diphosphate + H(+) [RHEA:19397]
Step 4 of 5: pantetheine-phosphate adenylyltransferase (EC 2.7.7.3). Genes: coaD (HNR70_001002, A0A841A7N0)
  (R)-4'-phosphopantetheine + ATP + H(+) = 3'-dephospho-CoA + diphosphate [RHEA:19801]
Step 5 of 5: dephospho-CoA kinase (EC 2.7.1.24). Genes: coaE (HNR70_001344, A0A841AD28)
  3'-dephospho-CoA + ATP = ADP + CoA + H(+) [RHEA:18245]

Pathway: coenzyme A biosynthesis (cofactor biosynthesis) in Brachybacterium aquaticum.
